Two-component system - Afipia carboxidovorans OM4
KEGG pathway oco02020
Organism: Afipia carboxidovorans OM4 (Prokaryotes > Bacteria > Alphaproteobacteria > Afipia)
The steps and any description are KEGG's general ones. This genome's genes are matched to them by orthology.
Class: Environmental Information Processing > Signal transduction

Interactions and regulation (reference wiring, genes placed by orthology)
- Key: -> activation, -| inhibition, => induced expression, =| repressed expression, --- binding, -+- dissociation, ..> indirect effect, -/- lost interaction, ... state change.
- Orthophosphate is linked to OCA4_c32500 [phoR] (relation type not given)
- OCA4_c32500 [phoR] -> phoB (phosphorylation)
- Potassium cation is linked to envZ (relation type not given)
- envZ -> OCA4_c09070 [ompR] (phosphorylation)
- Potassium cation -> kdpD
- kdpD -> kdpE (phosphorylation)
- kdpE => kdpA; kdpB; kdpC
- glnD -> glnB2/OCA4_pOC167B00770 [glnB]
- glnB2/OCA4_pOC167B00770 [glnB] -> ntrB
- ntrB -> ntrC (phosphorylation)
- ntrC => glnA
- Nitrogen is linked to ntrB and ntrY (relation type not given)
- ntrY -> ntrX (phosphorylation)
- Hydrogen is linked to the complex of hoxB + hoxV (relation type not given)
- the complex of hoxB + hoxV -> OCA4_pHCG3B00670 [hupT]
- OCA4_pHCG3B00670 [hupT] -| hoxA (phosphorylation)
- hoxA => hoxS; hoxL; hoxZ
- chvG -> chvI (phosphorylation)
- the complex of cheA + aer group (aer, OCA4_c09750 [mcp], OCA4_c11830 [mcp], OCA4_c12610 [mcp], OCA4_c13410 [mcp], OCA4_c17160 [mcp], OCA4_c18060 [mcp], OCA4_c22030 [mcp]) + cheW -> cheY/OCA4_c09850 [cheY]; cheB (phosphorylation)
- cheB -| aer group (demethylation)
- cheR -> aer group (methylation)
- OCA4_c14360 [divJ] -> pleD; divK (phosphorylation)
- divK -> OCA4_c14940 [pleC]/OCA4_c15190 [pleC]
- divK -| OCA4_c25760 [cckA] (indirect effect)
- OCA4_c25760 [cckA] -> OCA4_c09820 [chpT] (phosphorylation)
- OCA4_c09820 [chpT] -| OCA4_c29550 [cpdR] (phosphorylation)
- OCA4_c09820 [chpT] -> ctrA (phosphorylation)
- OCA4_c14940 [pleC]/OCA4_c15190 [pleC] -> pleD (phosphorylation)
- pleD is linked to 3',5'-Cyclic diGMP (relation type not given)
- Oxygen is linked to fixL (relation type not given)
- fixL -> fixJ (phosphorylation)
- fixJ => fixK
- regB -> OCA4_c03760 [regA] (phosphorylation)
- OCA4_c03760 [regA] => cycM/cycC; petA; fbcH; ccoN1/ccoN2; ccoO1/ccoO2; ccoQ1/ccoQ2; ccoP1/ccoP2; cydA; cydB

Genes
- OCA4_c32500: two component sensor histidine kinase [K07636; EC 2.7.13.3]
- phoB (OCA4_c32440): phosphate regulon transcriptional regulatory protein PhoB [K07657]
- pstS (OCA4_c32490): phosphate-binding protein PstS [K02040]
- envZ (OCA4_c09080): putative osmolarity sensor protein EnvZ [K07638; EC 2.7.13.3]
- OCA4_c09070: response regulator, two-component system sensor histidine kinase [K07659]
- OCA4_c14900: putative serine protease, do-like protein [K04771; EC 3.4.21.107]
- degP2 (OCA4_c26900): serine protease do [K04771; EC 3.4.21.107]
- mdtA1 (OCA4_c15680): multidrug resistance protein MdtA [K07799]
- mdtA2 (OCA4_c19630): multidrug resistance protein MdtA [K07799]
- mdtB1 (OCA4_c15690): multidrug resistance protein MdtB [K07788]
- mdtB2 (OCA4_c19620): multidrug resistance protein MdtB [K07788]
- mdtC2 (OCA4_c19610): multidrug resistance protein MdtC [K07789]
- OCA4_c05230: hypothetical protein [K07810]
- OCA4_pOC167B00350: hypothetical protein [K07810]
- cusB1 (OCA4_c04820): membrane fusion protein CusB [K07798]
- cusB2 (OCA4_c05250): membrane fusion protein CusB [K07798]
- cusB (OCA4_pOC167B00370): membrane fusion protein CusB [K07798]
- cusA1 (OCA4_c04830): heavy metal efflux pump CusA [K07787]
- cusA2 (OCA4_c05240): heavy metal efflux pump CusA [K07787]
- cusA (OCA4_pOC167B00360): heavy metal efflux pump CusB [K07787]
- OCA4_c26040: hypothetical protein, flagellin-like protein [K02406]
- motA (OCA4_c15480): chemotaxis protein MotA [K02556]
- kdpD (OCA4_c03350): sensor protein KdpD [K07646; EC 2.7.13.3]
- kdpE (OCA4_c03340): transcriptional regulatory protein KdpE [K07667]
- kdpA (OCA4_c03380): potassium-transporting ATPase A chain KdpA [K01546]
- kdpB (OCA4_c03370): potassium-transporting ATPase B chain KdpB [K01547; EC 7.2.2.6]
- kdpC (OCA4_c03360): potassium-transporting ATPase C chain KdpC [K01548]
- OCA4_c04410: putative transmembrane protein [K07793]
- OCA4_c05840: putative transmembrane protein [K07793]
- OCA4_c12060: putative transmembrane protein [K07793]
- OCA4_c12840: putative transmembrane protein [K07793]
- OCA4_c13330: putative transmembrane protein [K07793]
- OCA4_c13810: putative transmembrane protein [K07793]
- OCA4_c27640: putative transmembrane protein [K07793]
- OCA4_c04400: hypothetical protein [K07794]
- OCA4_c05850: hypothetical protein [K07794]
- OCA4_c12050: hypothetical protein [K07794]
- OCA4_c12830: hypothetical protein [K07794]
- OCA4_c13320: hypothetical protein [K07794]
- OCA4_c13800: hypothetical protein [K07794]
- OCA4_c27650: hypothetical protein [K07794]
- OCA4_c04390: hypothetical protein [K07795]
- OCA4_c12040: hypothetical protein [K07795]
- OCA4_c13310: hypothetical protein [K07795]
- OCA4_c13790: hypothetical protein [K07795]
- OCA4_c27660: hypothetical protein [K07795]
- ctaA (OCA4_c21270): heme A synthase CtaA [K02259; EC 1.17.99.9]
- dnaA (OCA4_c00010): chromosomal replication initiator [K02313]
- chvG (OCA4_c05660): sensor protein ChvG [K14980; EC 2.7.13.3]
- chvI (OCA4_c05670): transcriptional regulatory protein ChvI [K14981]
- citE (OCA4_c02420): citrate lyase subunit beta [K01644; EC 4.1.3.34]
- oxlT (OCA4_c11200): oxalate:formate antiporter OxlT [K08177]
- OCA4_c15090: oxalate:formate antiporter [K08177]
- narI (OCA4_c29150): respiratory nitrate reductase gamma chain NarI [K00374; EC 1.7.5.1, 1.7.99.-]
- OCA4_c32700: signal transduction histidine kinase with PAS/PAC sensor domain [K07675; EC 2.7.13.3]
- OCA4_c25540: Flp/Fap family protein [K02651]
- cpaB (OCA4_c07130): flp pilus assembly protein CpaB [K02279]
- cpaC (OCA4_c07110): flp pilus assembly protein CpaC [K02280]
- OCA4_c07090: putative flp pilus assembly protein [K02282]
- cpaF (OCA4_c07080): flp pilus assembly protein CpaF [K02283; EC 7.4.2.8]
- tadB (OCA4_c07070): flp pilus assembly protein TadB [K12510]
- tadC (OCA4_c07060): flp pilus assembly protein TadC [K12511]
- OCA4_c08880: hypothetical protein [K27080]
- glnD (OCA4_c03820): [protein-PII] uridylyltransferase GlnD [K00990; EC 2.7.7.59]
- glnB2 (OCA4_c21150): nitrogen regulatory protein P-II [K04751]
- OCA4_pOC167B00770: putative nitrogen regulatory protein P-II [K04751]
- ntrB (OCA4_c19320): nitrogen regulation protein NtrB [K07708; EC 2.7.13.3]
- ntrC (OCA4_c19310): nitrogen assimilation regulatory protein NtrC [K07712]
- glnA (OCA4_c21160): glutamate-ammonia ligase GlnA [K01915; EC 6.3.1.2]
- ntrY (OCA4_c19300): nitrogen regulation protein NtrY [K13598; EC 2.7.13.3]
- ntrX (OCA4_c19290): nitrogen assimilation regulatory protein NtrX [K13599]
- phbA (OCA4_c04020): acetyl-CoA acetyltransferase PhbA [K00626; EC 2.3.1.9]
- fadA2 (OCA4_c27450): acetyl-CoA acetyltransferase [K00626; EC 2.3.1.9]
- OCA4_c29240: thiolase domain protein [K00626; EC 2.3.1.9]
- rpoN (OCA4_c00740): RNA polymerase sigma-54 factor RpoN [K03092]
- hoxB (OCA4_pHCG3B00660): Ni/Fe-hydrogenase-like protein small subunit HoxB [K23548; EC 1.12.99.6]
- hoxV (OCA4_pHCG3B00650): periplasmic [NiFeSe] hydrogenase large subunit HoxV [K23549; EC 1.12.99.6]
- OCA4_pHCG3B00670: sensor signal transduction histidine kinase with PAS domain [K19661; EC 2.7.13.3]
- hoxA (OCA4_pHCG3B00530): hydrogenase transcriptional regulatory [K19641]
- hoxS (OCA4_pHCG3B00640): uptake hydrogenase small subunit HoxS [K06282; EC 1.12.99.6]
- hoxL (OCA4_pHCG3B00630): uptake hydrogenase large subunit HoxL [K06281; EC 1.12.99.6]
- hoxZ (OCA4_pHCG3B00620): Ni/Fe-hydrogenase B-type cytochrome subunit HoxZ [K03620]
- cheR (OCA4_c09870): chemotaxis protein methyltransferase 1 [K00575; EC 2.1.1.80]
- OCA4_c09750: methyl-accepting chemotaxis receptor [K03406]
- OCA4_c11830: putative chemotaxis sensory transducer [K03406]
- OCA4_c12610: sensory transduction histidine kinase [K03406]
- OCA4_c13410: chemotaxis sensory transducer protein [K03406]
- OCA4_c17160: putative methyl-accepting chemotaxis protein [K03406]
- OCA4_c18060: hypothetical protein [K03406]
- OCA4_c22030: putative methyl-accepting chemotaxis protein [K03406]
- aer (OCA4_c20530): aerotaxis receptor Aer [K03776]
- cheW (OCA4_c09840): chemotaxis protein CheW [K03408]
- cheA (OCA4_c09830): chemotaxis protein CheA [K03407; EC 2.7.13.3]
- cheY (OCA4_c08810): chemotaxis protein CheY [K03413]
- OCA4_c09850: response regulator receiver domain protein [K03413]
- cheB (OCA4_c09860): chemotaxis response regulator protein-glutamate methylesterase 1 [K03412; EC 3.1.1.61, 3.5.1.44]
- OCA4_c14940: signal transduction histidine kinase [K07716; EC 2.7.13.3]
- OCA4_c15190: signal transduction histidine kinase [K07716; EC 2.7.13.3]
- pleD (OCA4_c22310): response regulator [K02488; EC 2.7.7.65]
- OCA4_c14360: signal transduction histidine kinase [K11357; EC 2.7.13.3]
- divK (OCA4_c22320): polar-differentiation response regulator DivK [K11443]
- OCA4_c25760: putative histidine kinase/response regulator [K13587; EC 2.7.13.3]
- OCA4_c09820: hypothetical protein [K13588]
- ctrA (OCA4_c09880): cell cycle response regulator [K13584]
- OCA4_c29550: response regulator receiver protein [K13589]
- OCA4_c15240: TRAP transport system, substrate-binding protein [K11688]
- OCA4_c15250: TRAP transport system, substrate-binding protein [K11688]
- dctP (OCA4_c26770): C4-dicarboxylate-binding periplasmic protein DctP [K11688]
- OCA4_c29360: TRAP transport system, substrate-binding protein [K11688]
- OCA4_c15270: TRAP transport system, small permease protein [K11689]
- OCA4_c26760: TRAP transport system, small permease protein [K11689]
- OCA4_c29350: TRAP transport system, small permease protein [K11689]
- OCA4_c15260: TRAP transport system, large permease protein [K11690]
- OCA4_c26750: TRAP transport system, large permease protein [K11690]
- OCA4_c29340: TRAP transport system, large permease protein [K11690]
- fixL (OCA4_c09700): sensor protein FixL [K14986; EC 2.7.13.3]
- fixJ (OCA4_c09690): transcriptional regulatory protein FixJ [K14987]
- fixK (OCA4_c09670): nitrogen fixation regulation protein FixK [K15861]
- OCA4_c27510: two component transcriptional regulator, sigma54 specific, Fis family [K10943]
- regB (OCA4_c03770): sensor histidine kinase RegB [K15011; EC 2.7.13.3]
- OCA4_c03760: response regulator protein [K15012]
- petA (OCA4_c10940): ubiquinol-cytochrome c reductase iron-sulfur subunit PetA [K00411; EC 7.1.1.8]
- fbcH (OCA4_c10950): cytochrome b/c1 [K00410]
- cycM (OCA4_c06970): cytochrome c [K08738]
- cycC (OCA4_c11960): cytochrome c [K08738]
- ccoN1 (OCA4_c07730): cbb3-type cytochrome oxidase, subunit CcoN [K00404; EC 7.1.1.9]
- ccoN2 (OCA4_c09650): cbb3-type cytochrome oxidase, subunit CcoN [K00404; EC 7.1.1.9]
- ccoO1 (OCA4_c07720): cbb3-type cytochrome oxidase, subunit CcoO [K00405]
- ccoO2 (OCA4_c09640): cbb3-type cytochrome oxidase, subunit CcoO [K00405]
- ccoQ1 (OCA4_c07710): cbb3-type cytochrome oxidase, subunit CcoQ [K00407]
- ccoQ2 (OCA4_c09630): cbb3-type cytochrome oxidase, subunit CcoQ [K00407]
- ccoP1 (OCA4_c07700): cbb3-type cytochrome oxidase, subunit CcoP [K00406]
- ccoP2 (OCA4_c09620): cbb3-type cytochrome oxidase, subunit CcoP [K00406]
- cydA (OCA4_c32550): cytochrome d ubiquinol oxidase subunit 1 [K00425; EC 7.1.1.7]
- cydB (OCA4_c32560): cytochrome d ubiquinol oxidase subunit 2 [K00426; EC 7.1.1.7]
- tolC (OCA4_c14110): outer membrane efflux protein TolC [K12340]
- OCA4_c19410: outer membrane protein, TolC family protein [K12340]
- OCA4_c19110: putative polysaccharide biosynthesis/export [K01991]
- OCA4_c21950: hypothetical protein [K01991]
- OCA4_c33470: putative polysaccharide biosynthesis/export [K01991]
- OCA4_c21300: putative lipopolysaccharide biosynthesis [K16692; EC 2.7.10.3]
- fadA1 (OCA4_c06890): 3-ketoacyl-CoA thiolase FadA [K00626; EC 2.3.1.9]
